Pathway: Ubiquitin mediated proteolysis - Amaranthus tricolor (tampala)
KEGG pathway atri04120
Organism: Amaranthus tricolor (tampala) (Eukaryotes > Plants > Eudicots > Amaranth family)
Genes are placed on KEGG's reference pathway by orthology. The organism may not use every step.
Class: Genetic Information Processing > Folding, sorting and degradation

Genes:
130818280: polyubiquitin [K08770]
130805484: polyubiquitin-like [K08770]
130807241: polyubiquitin [K08770]
130826179: ubiquitin-60S ribosomal protein L40 [K02927]
130827765: ubiquitin-60S ribosomal protein L40 [K02927]
130814280: ubiquitin-60S ribosomal protein L40-like [K02927]
130814281: ubiquitin-60S ribosomal protein L40 [K02927]
130803000: ubiquitin-like [K02927]
130815829: ubiquitin-like isoform X1 [K02927]
130823869: ubiquitin-40S ribosomal protein S27a [K02977]
130814500: ubiquitin-40S ribosomal protein S27a [K02977]
130826774: ubiquitin-activating enzyme E1 1-like [K03178; EC 6.2.1.45]
130804020: ubiquitin-activating enzyme E1 1-like [K03178; EC 6.2.1.45]
130797786: SUMO-activating enzyme subunit 1B-1-like isoform X1 [K10684; EC 6.2.1.45]
130813306: SUMO-activating enzyme subunit 2 [K10685; EC 6.2.1.45]
130816521: NEDD8-activating enzyme E1 catalytic subunit [K10686; EC 6.2.1.64]
130820840: ubiquitin-conjugating enzyme E2 2 [K10573; EC 2.3.2.23]
130807362: ubiquitin-conjugating enzyme E2 2-like [K10573; EC 2.3.2.23]
130809047: ubiquitin-conjugating enzyme E2 2-like [K10573; EC 2.3.2.23]
130800365: ubiquitin-conjugating enzyme E2 2-like isoform X1 [K10573; EC 2.3.2.23]
130817437: ubiquitin-conjugating enzyme E2 20-like [K06688; EC 2.3.2.23]
130805085: ubiquitin-conjugating enzyme E2 28 [K06689; EC 2.3.2.23]
130823895: ubiquitin-conjugating enzyme E2 8-like [K06689; EC 2.3.2.23]
130825711: ubiquitin-conjugating enzyme E2 28-like [K06689; EC 2.3.2.23]
130811398: ubiquitin-conjugating enzyme E2 28 [K06689; EC 2.3.2.23]
130813970: ubiquitin-conjugating enzyme E2-17 kDa-like isoform X1 [K06689; EC 2.3.2.23]
130798819: ubiquitin-conjugating enzyme E2 10-like [K06689; EC 2.3.2.23]
130801345: ubiquitin-conjugating enzyme E2-17 kDa-like [K06689; EC 2.3.2.23]
130827464: ubiquitin-conjugating enzyme E2-17 kDa-like isoform X1 [K06689; EC 2.3.2.23]
130817380: constitutive photomorphogenesis protein 10 [K20217; EC 2.3.2.23]
130814322: ubiquitin-conjugating enzyme E2 7 [K10575; EC 2.3.2.23]
130814323: ubiquitin-conjugating enzyme E2 7-like [K10575; EC 2.3.2.23]
130811335: ubiquitin-conjugating enzyme E2 4 [K10576; EC 2.3.2.23]
130820903: SUMO-conjugating enzyme SCE1-like [K10577]
130810620: SUMO-conjugating enzyme SCE1-like [K10577]
130825209: ubiquitin-conjugating enzyme E2 32 [K10578; EC 2.3.2.23]
130827725: ubiquitin-conjugating enzyme E2 34-like [K04554; EC 2.3.2.23]
130813816: ubiquitin-conjugating enzyme E2 34-like [K04554; EC 2.3.2.23]
130798275: ubiquitin-conjugating enzyme E2 27 [K04649; EC 2.3.2.23]
130806506: NEDD8-conjugating enzyme Ubc12-like [K10579; EC 2.3.2.34]
130828596: NEDD8-conjugating enzyme Ubc12 [K10579; EC 2.3.2.34]
130821622: ubiquitin-conjugating enzyme E2 36 [K10580; EC 2.3.2.23]
130809503: ubiquitin-conjugating enzyme E2 36-like [K10580; EC 2.3.2.23]
130805117: putative ubiquitin-conjugating enzyme E2 38 isoform X1 [K10581; EC 2.3.2.24]
130805794: uncharacterized protein LOC130805794 [K10581; EC 2.3.2.24]
130798658: probable ubiquitin-conjugating enzyme E2 23 [K10581; EC 2.3.2.24]
130815913: probable ubiquitin-conjugating enzyme E2 24 isoform X1 [K10581; EC 2.3.2.24]
130826071: ubiquitin-conjugating enzyme E2 22-like [K10583; EC 2.3.2.23]
130799974: ubiquitin-conjugating enzyme E2 22-like [K10583; EC 2.3.2.23]
130828242: ubiquitin-conjugating enzyme E2 22-like [K10583; EC 2.3.2.23]
130820909: probable ubiquitin-conjugating enzyme E2 16 [K10688; EC 2.3.2.23, 2.3.2.25]
130808140: probable ubiquitin-conjugating enzyme E2 16 [K10688; EC 2.3.2.23, 2.3.2.25]
130813902: E3 ubiquitin-protein ligase UPL7 [K10588; EC 2.3.2.26]
130804337: E3 ubiquitin-protein ligase UPL6 isoform X1 [K10589; EC 2.3.2.26]
130798829: E3 ubiquitin-protein ligase UPL3 [K10590; EC 2.3.2.26]
130813851: E3 ubiquitin-protein ligase UPL4 isoform X1 [K10590; EC 2.3.2.26]
130808034: E3 ubiquitin-protein ligase UPL1 [K10592; EC 2.3.2.26]
130810985: E3 ubiquitin-protein ligase UPL2-like [K10592; EC 2.3.2.26]
130803944: probable ubiquitin conjugation factor E4 [K10597; EC 2.3.2.27]
130813019: E3 ubiquitin-protein ligase CHIP [K09561; EC 2.3.2.27]
130807706: peptidyl-prolyl cis-trans isomerase CYP65 [K10598; EC 5.2.1.8]
130819178: pre-mRNA-processing factor 19-like [K10599; EC 2.3.2.27]
130825692: pre-mRNA-processing factor 19-like [K10599; EC 2.3.2.27]
130806341: E3 ubiquitin-protein ligase SINAT5-like [K04506; EC 2.3.2.27]
130809626: E3 ubiquitin-protein ligase SINAT5 [K04506; EC 2.3.2.27]
130800620: E3 ubiquitin-protein ligase DIS1-like [K04506; EC 2.3.2.27]
130800877: E3 ubiquitin-protein ligase SINAT3-like [K04506; EC 2.3.2.27]
130804342: E3 ubiquitin-protein ligase SINA-like 10 [K04506; EC 2.3.2.27]
130804350: E3 ubiquitin-protein ligase DIS1-like [K04506; EC 2.3.2.27]
130823908: E3 ubiquitin-protein ligase COP1-like isoform X1 [K10143; EC 2.3.2.27]
130802817: E3 ubiquitin-protein ligase COP1-like isoform X1 [K10143; EC 2.3.2.27]
130805786: E3 ubiquitin-protein ligase RZFP34-like [K10144; EC 2.3.2.27]
130809392: E3 ubiquitin-protein ligase MIEL1 [K10144; EC 2.3.2.27]
130827396: E3 ubiquitin-protein ligase MIEL1-like [K10144; EC 2.3.2.27]
130812670: E3 ubiquitin-protein ligase MIEL1-like [K10144; EC 2.3.2.27]
130803873: probable E3 ubiquitin-protein ligase RZFP34 isoform X1 [K10144; EC 2.3.2.27]
130801499: E4 SUMO-protein ligase PIAL2-like isoform X1 [K04706; EC 2.3.2.-]
130818688: ERAD-associated E3 ubiquitin-protein ligase HRD1B-like [K10601; EC 2.3.2.27]
130827373: RING-box protein 1a-like isoform X1 [K03868; EC 2.3.2.32]
130813766: RING-box protein 1a-like [K03868; EC 2.3.2.32]
130815046: RING-box protein 1a [K03868; EC 2.3.2.32]
130809644: cullin-1-like isoform X1 [K03347]
130810428: cullin-1 [K03347]
130805248: SKP1-like protein 1B [K03094]
130820279: SKP1-like protein 1B [K03094]
130805550: SKP1-like protein 1 [K03094]
130820583: SKP1-like protein 12 [K03094]
130821136: SKP1-like protein 12 [K03094]
130806249: SKP1-like protein 13 [K03094]
130823236: SKP1-like protein 7 [K03094]
130823237: SKP1-like protein 7 [K03094]
130823239: SKP1-like protein 7 [K03094]
130823240: SKP1-like protein 7 [K03094]
130823241: SKP1-like protein 7 [K03094]
130823244: SKP1-like protein 11 [K03094]
130823733: SKP1-like protein 14 [K03094]
130809328: SKP1-like protein 1B [K03094]
130798716: SKP1-like protein 1A [K03094]
130816097: SKP1-like protein 12 [K03094]
130816114: SKP1-like protein 12 [K03094]
130816169: SKP1-like protein 12 [K03094]
130816292: SKP1-like protein 12 [K03094]
130816334: SKP1-like protein 12 [K03094]
130810351: F-box protein SKP2A [K03875]
130814068: uncharacterized protein LOC130814068 [K03872]
130825443: polyubiquitin 9-like [K03873]
130809065: cullin-3A [K03869]
130824274: cullin-4-like [K10609]
130814478: cullin-4 [K10609]
130824249: DNA damage-binding protein 1 [K10610]
130814263: protein DAMAGED DNA-BINDING 2 [K10140]
130798076: WD repeat-containing protein ATCSA-1 [K10570]
130804255: light-mediated development protein DET1 isoform X1 [K10571]
130801275: anaphase-promoting complex subunit 11 [K03358]
130801580: anaphase-promoting complex subunit 11-like [K03358]
130817814: anaphase-promoting complex subunit 11-like [K03358]
130809114: anaphase-promoting complex subunit 2 [K03349]
130825268: cell division cycle 20.2, cofactor of APC complex-like [K03363]
130809774: cell division cycle 20.1, cofactor of APC complex-like [K03363]
130803015: cell division cycle 20.2, cofactor of APC complex-like isoform X1 [K03363]
130800520: B-type cell cycle switch protein ccs52A-like [K03364]
130803549: protein FIZZY-RELATED 3 [K03364]
130803936: B-type cell cycle switch protein ccs52A-like [K03364]
130803069: anaphase-promoting complex subunit 1 [K03348]
130799818: cell division cycle protein 27 homolog B [K03350]
130814930: anaphase-promoting complex subunit 4 isoform X1 [K03351]
130810077: anaphase-promoting complex subunit 5 [K03352]
130818042: anaphase-promoting complex subunit 6 [K03353]
130825181: anaphase-promoting complex subunit 7 [K03354]
130797883: anaphase-promoting complex subunit 8 [K03355]
130826038: anaphase-promoting complex subunit 10 [K03357]
